Ectoine biosynthesis in Pseudomonas syringae pv. coryli

Class: Amine and polyamine biosynthesis. Proteins placed by automatic annotation (unreviewed entries).

Sub-pathway: L-ectoine from L-aspartate 4-semialdehyde
Step 1 of 3: diaminobutyrate--2-oxoglutarate transaminase (EC 2.6.1.76). Genes: ALO75_02230 (A0A0P9MTR0)
  L-2,4-diaminobutanoate + 2-oxoglutarate = L-aspartate 4-semialdehyde + L-glutamate [RHEA:11160]
